Nucleotide interconversion in Propionibacterium jensenii DSM 20535
Subsystem of AGORA2 Propionibacterium jensenii DSM 20535, a genome-scale metabolic model of Propionibacterium jensenii DSM 20535, version 2.01. It holds 46 reactions and 26 genes.
Reactions are grouped by the subsystem they have in other AGORA2 strains.

1. 2,3-Cyclic UMP 3-nucleotidohydrolase (23PDE2), EC 3.1.4.16
   2,3-cyclic UMP(1-) + H2O → 3-UMP(2-) + H+  (cytoplasm)
   Genes: g.207245.CDS.939

2. 2,3-Cyclic CMP 3-nucleotidohydrolase (23PDE4), EC 3.1.4.16
   2,3-Cyclic CMP + H2O → 3-cmp + H+  (cytoplasm)
   Genes: g.207245.CDS.939

3. 2,3-Cyclic AMP 3-nucleotidohydrolase (23PDE7), EC 3.1.4.16
   2,3-Cyclic AMP + H2O → 3-AMP(2-) + H+  (cytoplasm)
   Genes: g.207245.CDS.939

4. 2,3-Cyclic GMP 3-nucleotidohydrolase (23PDE9), EC 3.1.4.16
   2,3-Cyclic GMP + H2O → 3-GMP + H+  (cytoplasm)
   Genes: g.207245.CDS.939

5. deoxycytidine kinase (ADAD), EC 2.7.1.74
   ATP + Deoxycytidine ⇌ ADP + dCMP + H+  (cytoplasm)

6. Cytidylate Kinase (dCMP) (CYTK2), EC 2.7.4.13, 2.7.4.14, 2.7.4.25
   ATP + dCMP ⇌ ADP + dCDP  (cytoplasm)
   Genes: g.207245.CDS.732

7. Nucleoside-Diphosphate Kinase (ATP:dCDP) (NDPK7), EC 2.7.4.6
   ATP + dCDP ⇌ ADP + dCTP  (cytoplasm)
   Genes: g.207245.CDS.1813

8. dCTP deaminase (DCTPD), EC 3.5.4.13
   dCTP + H2O + H+ → dUTP + Ammonium  (cytoplasm)
   Genes: g.207245.CDS.1274

9. Nucleoside-Diphosphate Kinase (ATP:dUDP) (NDPK6), EC 2.7.4.6
   ATP + dUDP ⇌ ADP + dUTP  (cytoplasm)
   Genes: g.207245.CDS.1813

10. Adenylate Kinase (ADK1), EC 2.7.4.3
   AMP + ATP ⇌ 2 ADP  (cytoplasm)
   Genes: g.207245.CDS.485 or g.207245.CDS.2526

11. adenylate kinase (Inorganic triphosphate) (ADK2), EC 2.7.4.3
   AMP + triphosphate(5-) ⇌ ADP + Diphosphate  (cytoplasm)
   Genes: g.207245.CDS.485

12. Adenylate Cyclase (ADNCYC), EC 4.6.1.1
   ATP → 3,5-cyclic AMP(1-) + Diphosphate  (cytoplasm)
   Genes: g.207245.CDS.2262 or g.207245.CDS.2262

13. 3, 5-Cyclic-Nucleotide Phosphodiesterase (PDE1), EC 3.1.4.17, 3.1.4.53
   3,5-cyclic AMP(1-) + H2O → AMP + H+  (cytoplasm)
   Genes: g.207245.CDS.191

14. Adenosine Kinase (ADNK1), EC 2.7.1.20, 2.7.1.74
   Adenosine + ATP → ADP + AMP + H+  (cytoplasm)
   Genes: g.207245.CDS.1994

15. ADPribose Diphosphatase (ADPRDP), EC 3.6.1.13
   ADPribose + H2O → AMP + 2 H+ + alpha-D-Ribose 5-phosphate  (cytoplasm)
   Genes: g.207245.CDS.2455

16. Adenylosuccinate Synthase (ADSS), EC 6.3.4.4
   L-aspartate + GTP + IMP → N6-(1,2-Dicarboxyethyl)-AMP + GDP + 2 H+ + phosphate  (cytoplasm)
   Genes: g.207245.CDS.2305

17. 3, 5-Bisphosphate Nucleotidase (BPNT), EC 3.1.3.7, 3.1.3.97
   H2O + adenosine 3,5-bismonophosphate(4-) → AMP + phosphate  (cytoplasm)

18. Cytidylate Kinase (CMP) (CYTK1), EC 2.7.4.14, 2.7.4.25
   ATP + CMP ⇌ ADP + CDP  (cytoplasm)
   Genes: g.207245.CDS.732

19. Nucleoside-Diphosphate Kinase (ATP:CDP) (NDPK3), EC 2.7.4.6
   ATP + CDP ⇌ ADP + CTP  (cytoplasm)
   Genes: g.207245.CDS.1813

20. dCTP deaminase (DCTPD2), EC 3.5.4.13
   CTP + H2O + H+ → Ammonium + UTP  (cytoplasm)
   Genes: g.207245.CDS.1274

21. CTP Synthase (NH3) (CTPS1), EC 6.3.4.2
   ATP + Ammonium + UTP → ADP + CTP + 2 H+ + phosphate  (cytoplasm)
   Genes: g.207245.CDS.2329 or g.207245.CDS.86

22. Nucleoside-Diphosphate Kinase (ATP:UDP) (NDPK2), EC 2.7.4.6
   ATP + UDP ⇌ ADP + UTP  (cytoplasm)
   Genes: g.207245.CDS.1813

23. Deoxyadenosine Deaminase (DADA), EC 3.5.4.4
   2-deoxyadenosine + H2O + H+ → Deoxyinosine + Ammonium  (cytoplasm)
   Genes: g.207245.CDS.1488 or g.207245.CDS.1523

24. Deoxyguanylate Kinase (dGMP:ATP) (DGK1), EC 2.7.4.12, 2.7.4.13, 2.7.4.8
   ATP + dGMP ⇌ ADP + dGDP  (cytoplasm)
   Genes: g.207245.CDS.833 or g.207245.CDS.833

25. Nucleoside-Diphosphate Kinase (ATP:dGDP) (NDPK5), EC 2.7.4.6
   ATP + dGDP ⇌ ADP + dGTP  (cytoplasm)
   Genes: g.207245.CDS.1813

26. Deoxyuridine Phosphorylase (DURIPP), EC 2.4.2.1, 2.4.2.2, 2.4.2.3, 2.4.2.4
   Deoxyuridine + phosphate ⇌ 2-Deoxy-D-ribose 1-phosphate + uracil  (cytoplasm)
   Genes: g.207245.CDS.1733

27. IMP Dehydrogenase (IMPD), EC 1.1.1.205
   H2O + IMP + NAD+ → H+ + NADH + Xanthosine 5-phosphate  (cytoplasm)
   Genes: g.207245.CDS.1608 or g.207245.CDS.1149

28. GMP Synthase (GMPS2), EC 6.3.5.2
   ATP + L-glutamine + H2O + Xanthosine 5-phosphate → AMP + L-glutamate + GMP + 2 H+ + Diphosphate  (cytoplasm)
   Genes: g.207245.CDS.1426 or g.207245.CDS.642

29. Guanylate Kinase (GMP:ATP) (GK1), EC 2.7.4.8
   ATP + GMP ⇌ ADP + GDP  (cytoplasm)
   Genes: g.207245.CDS.833 or g.207245.CDS.833

30. guanylate kinase (GMPdATP) (GK2), EC 2.7.4.8
   dATP + GMP ⇌ dADP + GDP  (cytoplasm)
   Genes: g.207245.CDS.833

31. Nucleoside-Diphosphate Kinase (ATP:dADP) (NDPK8), EC 2.7.4.6
   ATP + dADP ⇌ ADP + dATP  (cytoplasm)
   Genes: g.207245.CDS.1813

32. ATP:AMP Phosphotransferase Ec:2.7.4.11 (r0345)
   ATP + dAMP(2-) ⇌ ADP + dADP  (cytoplasm)
   Genes: g.207245.CDS.485 or g.207245.CDS.2526

33. Nucleoside-Diphosphate Kinase (ATP:GDP) (NDPK1), EC 2.7.4.6
   ATP + GDP ⇌ ADP + GTP  (cytoplasm)
   Genes: g.207245.CDS.1813

34. 3, 5-Cyclic-Nucleotide Phosphodiesterase (PDE4), EC 3.1.4.17, 3.1.4.35
   3,5-cyclic GMP(1-) + H2O → GMP + H+  (cytoplasm)
   Genes: g.207245.CDS.191

35. Purine-Nucleoside Phosphorylase (Adenosine) (PUNP1), EC 2.4.2.1
   Adenosine + phosphate ⇌ Adenine + alpha-D-Ribose 1-phosphate  (cytoplasm)
   Genes: g.207245.CDS.1733

36. Purine-Nucleoside Phosphorylase (Xanthosine) (PUNP7), EC 2.4.2.-, 2.4.2.1
   phosphate + xanthosine ⇌ alpha-D-Ribose 1-phosphate + Xanthine  (cytoplasm)
   Genes: g.207245.CDS.1733

37. ribonucleoside-triphosphate reductase (ATP) (RNTR1), EC 1.17.4.2
   ATP + Reduced thioredoxin → dATP + H2O + Oxidized thioredoxin  (cytoplasm)

38. ribonucleoside-triphosphate reductase (GTP) (RNTR2), EC 1.17.4.2
   GTP + Reduced thioredoxin → dGTP + H2O + Oxidized thioredoxin  (cytoplasm)

39. Thymidylate Synthase (TMDS), EC 2.1.1.45
   dUMP + 5,10-Methylenetetrahydrofolate → 7,8-Dihydrofolate + dTMP  (cytoplasm)
   Genes: g.207245.CDS.1952

40. DTMP Kinase (DTMPK), EC 2.7.4.12, 2.7.4.13, 2.7.4.9
   ATP + dTMP → ADP + dTDP  (cytoplasm)
   Genes: g.207245.CDS.2272 or g.207245.CDS.147

41. Nucleoside-Diphosphate Kinase (ATP:dTDP) (NDPK4), EC 2.7.4.6
   ATP + dTDP ⇌ ADP + dTTP  (cytoplasm)
   Genes: g.207245.CDS.1813

42. UMP Kinase (UMPK), EC 2.7.4.14, 2.7.4.22, 2.7.4.4
   ATP + UMP ⇌ ADP + UDP  (cytoplasm)
   Genes: g.207245.CDS.193 or g.207245.CDS.485 or g.207245.CDS.833

43. ATP:dUMP Phosphotransferase (URIDK3), EC 3.2.1.18
   ATP + dUMP ⇌ ADP + dUDP  (cytoplasm)
   Genes: g.207245.CDS.193 or g.207245.CDS.833

44. Guanosine Aminohydrolase (r1384), EC 3.5.4.15
   Guanosine + H2O + H+ ⇌ Ammonium + xanthosine  (cytoplasm)
   Genes: g.207245.CDS.1967

45. ITPcytidine 5-phosphotransferase (CYTDK3), EC 2.7.4.14
   Cytidine + ITP(3-) → CMP + H+ + IDP(3-)  (cytoplasm)
   Genes: g.207245.CDS.732

46. Nucleoside-Diphosphate Kinase (ATP:IDP) (NDPK9), EC 2.7.4.6
   ATP + IDP(3-) ⇌ ADP + ITP(3-)  (cytoplasm)
   Genes: g.207245.CDS.1813